MapMan bin: Lipid metabolism > fatty acid biosynthesis > fatty acid desaturation > delta-12/delta-15 fatty acid desaturase (FAD2/3/6-8)
Species: Triticum dicoccoides
Database: MapMan bin assignment (PLAZA 5.0)
Identifier: 5.1.7.3
Parent bin: Lipid metabolism > fatty acid biosynthesis > fatty acid desaturation

Genes assigned to this bin (19):
- LOC119295655 (fatty acid desaturase DES3-like)
- LOC119317653 (fatty acid desaturase DES2-like)
- LOC119322537 (fatty acid desaturase DES2-like)
- LOC119353119 (omega-3 fatty acid desaturase, chloroplastic-like)
- LOC119354037 (omega-6 fatty acid desaturase, chloroplastic-like)
- TRIDC1AG028080
- TRIDC2BG011460
- TRIDC2BG028150
- TRIDC3BG055790
- TRIDC4AG015110
- TRIDC4AG029330
- TRIDC4BG028540
- TRIDC4BG033850
- TRIDC5AG025750
- TRIDC5BG026870
- TRIDC6AG042870
- TRIDC6AG042880
- TRIDC6BG050220
- TRIDC7BG032910
